Valine, leucine, and isoleucine metabolism in Lactobacillus hominis DSM 23910 CRBIP 24 179 type strain CRBIP 24 179
Subsystem of EMBL GEMs Lactobacillus hominis DSM 23910 CRBIP 24 179 type strain CRBIP 24 179, a genome-scale metabolic model of Lactobacillus hominis DSM 23910 CRBIP 24 179 type strain CRBIP 24 179. It holds 3 reactions and 1 gene.
The model file names no subsystems; reactions are grouped by the subsystem or pathway that their identifiers have in BiGG, VMH, KEGG or MetaCyc, so a group may be only a fragment of its pathway.

- 2-Oxobutanoate + H+ + Pyruvate => (S)-2-Aceto-2-hydroxybutanoate + CO2 in the cytosol. 2-aceto-2-hydroxybutanoate synthase (EC 2.2.1.6), encoded by alsS [WP_008471860_1].
- (S)-2-Aceto-2-hydroxybutanoate + H+ + NADPH <=> (R)-2,3-Dihydroxy-3-methylpentanoate + NADP+ in the cytosol. Ketol-acid reductoisomerase (2-Acetolactate) (EC 1.1.1.86), no gene assigned.
- H+ + 2 Pyruvate => (S)-2-Acetolactate + CO2 in the cytosol. Acetolactate synthase (EC 2.2.1.6), encoded by alsS [WP_008471860_1].